Phosphatidylethanolamine biosynthesis in Sulfurovum lithotrophicum

Class: Phospholipid metabolism. Proteins placed by automatic annotation (unreviewed entries).

Other members. Genes: YH65_04805 (A0A7U4RQF9)
